DNA replication - Corallococcus exiguus
KEGG pathway cexi03030
Organism: Corallococcus exiguus (Prokaryotes > Bacteria > Myxococcota > Corallococcus)
The steps and any description are KEGG's general ones. This genome's genes are matched to them by orthology.
Class: Genetic Information Processing > Replication and repair

[Genes]
ACN6A2_26730: helicase C-terminal domain-containing protein [K02342; EC 2.7.7.7]
dnaE (ACN6A2_26405): (GenBank) DNA polymerase III subunit alpha [K02337; EC 2.7.7.7]
dnaX (ACN6A2_07250): (GenBank) DNA polymerase III subunit gamma/tau [K02343; EC 2.7.7.7]
holB (ACN6A2_32225): (GenBank) DNA polymerase III subunit delta' [K02341; EC 2.7.7.7]
holA (ACN6A2_32230): (GenBank) DNA polymerase III subunit delta [K02340; EC 2.7.7.7]
dnaN (ACN6A2_19095): (GenBank) DNA polymerase III subunit beta [K02338; EC 2.7.7.7]
dnaB (ACN6A2_04925): (GenBank) replicative DNA helicase [K02314; EC 5.6.2.3]
dnaG (ACN6A2_05480): (GenBank) DNA primase [K02316; EC 2.7.7.101]
ACN6A2_07715: toprim domain-containing protein [K02316; EC 2.7.7.101]
ACN6A2_12125: single-stranded DNA-binding protein [K03111]
rnhA (ACN6A2_09895): (GenBank) ribonuclease HI [K03469; EC 3.1.26.4]
ACN6A2_27190: ribonuclease HI family protein [K03469; EC 3.1.26.4]
ACN6A2_31125: ribonuclease HII [K03470; EC 3.1.26.4]
polA (ACN6A2_33765): (GenBank) DNA polymerase I [K02335; EC 2.7.7.7]
ligA (ACN6A2_27570): (GenBank) NAD-dependent DNA ligase LigA [K01972; EC 6.5.1.2]
